Organism: Arabidopsis thaliana
Source: MapMan bin assignment (MapMan store resource 532)

Genes assigned to this bin (1):
- ERCC1 (nucleotide repair protein)

MapMan bin: DNA damage response > nucleotide excision repair (NER) > XPF-ERCC1 DNA repair endonuclease complex > scaffolding component ERCC1
Identifier: 14.6.4.2
Parent bin: DNA damage response > nucleotide excision repair (NER) > XPF-ERCC1 DNA repair endonuclease complex
